Molybdopterin biosynthesis in Rhodobacter xanthinilyticus

Class: Cofactor biosynthesis. Proteins placed by automatic annotation (unreviewed entries).

Member: molybdopterin synthase (EC 2.8.1.12). Genes: LPB142_02755 (A0A1D9M927)
  2 [molybdopterin-synthase sulfur-carrier protein]-C-terminal-Gly-aminoethanethioate + cyclic pyranopterin phosphate + H2O = molybdopterin + 2 [molybdopterin-synthase sulfur-carrier protein]-C-terminal Gly-Gly + 2 H(+) [RHEA:26333]
Member: molybdopterin molybdotransferase (EC 2.10.1.1). Genes: LPB142_05515 (A0A1D9MAH7), LPB142_06600 (A0A1D9MB37)
  adenylyl-molybdopterin + molybdate = Mo-molybdopterin + AMP + H(+) [RHEA:35047]
Member: GTP 3',8-cyclase (EC 4.1.99.22). Genes: moaA (LPB142_05525, A0A1D9MAD5), moaA (LPB142_05895, A0A1D9MAN8)
  GTP + AH2 + S-adenosyl-L-methionine = (8S)-3',8-cyclo-7,8-dihydroguanosine 5'-triphosphate + 5'-deoxyadenosine + L-methionine + A + H(+) [RHEA:49576]
Member: cyclic pyranopterin monophosphate synthase (EC 4.6.1.17). Genes: moaC (LPB142_05540, A0A1D9MAM5), moaC (LPB142_06605, A0A1D9MAZ0)
  (8S)-3',8-cyclo-7,8-dihydroguanosine 5'-triphosphate = cyclic pyranopterin phosphate + diphosphate [RHEA:49580]
